# Nitrogen metabolism - Allorhizobium ampelinum
KEGG pathway avi00910
Organism: Allorhizobium ampelinum (Prokaryotes > Bacteria > Alphaproteobacteria > Allorhizobium)
Derived from the reference map by orthology, which does not show that the pathway is active here.
Class: Metabolism > Energy metabolism

## Assimilatory nitrate reduction, nitrate => ammonia (module M00531, complete in this genome)
(1) Nitrate <=> Nitrite. Nitrite + Acceptor + H2O <=> Nitrate + Reduced acceptor (R00798, EC 1.7.99.-). Catalysed by assimilatory nitrate reductase catalytic subunit: nasA (Avi_5892).
(2) Nitrite => Ammonia. Ammonia + 3 NAD+ + 2 H2O <=> Nitrite + 3 NADH + 3 H+ (R00787, EC 1.7.1.4). Catalysed by nitrite reductase [NAD(P)H] small subunit: nirD (Avi_5893); nitrite reductase [NAD(P)H] large subunit: nirB (Avi_5894). Alternatively: Ammonia + 3 NADP+ + 2 H2O <=> Nitrite + 3 NADPH + 3 H+ (R00789, EC 1.7.1.4). Catalysed by nitrite reductase [NAD(P)H] small subunit: nirD; nitrite reductase [NAD(P)H] large subunit: nirB.

## Further reactions
Ammonia => L-Glutamine. ATP + L-Glutamate + Ammonia <=> ADP + Orthophosphate + L-Glutamine (R00253, EC 6.3.1.2). Catalysed by glutamine synthetase: glnA (Avi_0800), glnA (Avi_1406), glnA (Avi_2375), glnA (Avi_3344).
L-Glutamate <=> Ammonia. L-Glutamate + NAD+ + H2O <=> 2-Oxoglutarate + Ammonia + NADH + H+ (R00243, EC 1.4.1.2). Catalysed by glutamate dehydrogenase: gdh (Avi_4368).
L-Glutamate <=> Ammonia. L-Glutamate + NADP+ + H2O <=> 2-Oxoglutarate + Ammonia + NADPH + H+ (R00248, EC 1.4.1.13). Catalysed by glutamate synthase (NADPH) large chain: gltB (Avi_3734); glutamate synthase (NADPH) small chain: gltD (Avi_3730).
L-Glutamine => L-Glutamate. 2 L-Glutamate + NADP+ <=> L-Glutamine + 2-Oxoglutarate + NADPH + H+ (R00114, EC 1.4.1.13). Catalysed by glutamate synthase (NADPH) large chain: gltB; glutamate synthase (NADPH) small chain: gltD.
CO2 => HCO3-. HCO3- + H+ <=> CO2 + H2O (R10092, EC 4.2.1.1). Catalysed by carbonic anhydrase: cah (Avi_4366), Avi_1923.
2-Nitropropane => Nitrite. Ethylnitronate + Oxygen + Reduced FMN <=> Acetaldehyde + Nitrite + FMN + H2O (R00025, EC 1.13.12.16). Catalysed by nitronate monooxygenase: Avi_0500.
Formamide => Ammonia + Formate. Formamide + H2O <=> Formate + Ammonia (R00524, EC 3.5.1.49). Catalysed by formamidase: Avi_5655.
Nitrile => Ammonia. Nitrile + 2 H2O <=> Carboxylate + Ammonia (R00540, EC 3.5.5.1). Catalysed by nitrilase: Avi_7576.
Nitroalkane => Nitrite. Nitroalkane + H2O + Oxygen <=> Aldehyde + Nitrite + Hydrogen peroxide (R10388, EC 1.7.3.1). Catalysed by nitroalkane oxidase: Avi_7637.
Nitroalkane => Nitrite. Nitroalkane + H2O + Oxygen <=> Ketone + Nitrite + Hydrogen peroxide (R10389, EC 1.7.3.1). Catalysed by nitroalkane oxidase: Avi_7637.

## Other genes on the map
nrtA (Avi_5897): ABC transporter substrate binding protein (nitrate) [K15576]
nrtB (Avi_5896): nitrate ABC transporter permease protein [K15577]
nrtC (Avi_5895): ABC transporter nucleotide binding/ATPase protein (nitrate) [K15578; EC 7.3.2.4]

## Modules complete in this genome
Assimilatory nitrate reduction, nitrate => ammonia (M00531)
